# Carbohydrate metabolism > galactose metabolism

Organism: Chenopodium quinoa
Source: MapMan bin assignment (MapMan store resource 546)

Carbohydrate metabolism > galactose metabolism > D-galactokinase (2):
- aur62016236-ra
- aur62039254-ra

Identifier: 3.7
Parent bin: Carbohydrate metabolism
Child terms with annotated genes: Carbohydrate metabolism > galactose metabolism > D-galactokinase (2)
